MapMan bin: Amino acid metabolism > biosynthesis > shikimate family > tryptophan > tryptophan synthase heterodimer > subunit alpha
Species: Calamus simplicifolius
Database: MapMan bin assignment (PLAZA 5.0)
Identifier: 4.1.5.3.5.1
Parent bin: Amino acid metabolism > biosynthesis > shikimate family > tryptophan > tryptophan synthase heterodimer

Genes assigned to this bin (5):
CALSI_Maker00010760, CALSI_Maker00023972, CALSI_Maker00023973, CALSI_Maker00023977, CALSI_Maker00042505
